Heme A biosynthesis in Brevundimonas alba

Class: Porphyrin-containing compound metabolism. Proteins placed by automatic annotation (unreviewed entries).

Sub-pathway: heme A from heme O
Step 1 of 1: heme a synthase (EC 1.17.99.9). Genes: ctaA (GGQ87_002611, A0A7X5YN89)
  Fe(II)-heme o + 2 A + H2O = Fe(II)-heme a + 2 AH2 [RHEA:63388]
